# Cebpe
Organism: Rattus norvegicus (translated from human by orthology)
Evidence: text mining, prediction, high-throughput screens or automatic expansion of pathway diagrams; not curated as such by hand
Identifier: P56261
Protein name: CCAAT/enhancer-binding protein epsilon

Text-mined or predicted regulation:
1. Gsk3b acts on Cebpe [NetworKIN; PMID 17570479]
2. Cebpe (CCAAT/enhancer-binding protein epsilon) induces transcription of Cebpe [ExTRI; PMID 10330422, 11438745, 12032776]
3. Spi1 induces transcription of Cebpe [ExTRI, GEREDB; PMID 12032776, 17562868]
4. Atf4 (Cyclic AMP-dependent transcription factor ATF-4) induces transcription of Cebpe [ExTRI; PMID 17347301]
5. Cebpb (CCAAT/enhancer-binding protein beta) induces transcription of Cebpe [GEREDB; PMID 11929766]
6. Myc (Myc proto-oncogene protein) represses transcription of Cebpe [GEREDB; PMID 11493431]
7. Transcription factors without a cited paper, each regulates transcription of Cebpe: A0A8I5ZMQ8 [ENCODE-proximal, PAZAR, DoRothEA confidence D]; Ets1, Fos, Foxa1, Hnf4a, Runx1, Tfap2c [PAZAR, DoRothEA confidence D]; Lyl1, Nrif1 [ReMap, DoRothEA confidence D]; Rad21, Tal1 [ENCODE-proximal]
8. Phosphorylation at Thr74 by Gsk3b [KEA; PMID 17570479]